Tetrahydrofolate interconversion in Lysinibacter cavernae

Class: One-carbon metabolism. Proteins placed by automatic annotation (unreviewed entries).

Member: glycine hydroxymethyltransferase (EC 2.1.2.1). Genes: glyA (FHX76_001698, A0A7X5TT65)
  (6R)-5,10-methylene-5,6,7,8-tetrahydrofolate + glycine + H2O = (6S)-5,6,7,8-tetrahydrofolate + L-serine [RHEA:15481]
Member: methylenetetrahydrofolate reductase (NADH) (EC 1.5.1.54); methylenetetrahydrofolate reductase [NAD(P)H] (EC 1.5.1.20). Genes: FHX76_000082 (A0A7X5QY89), FHX76_002471 (A0A7X5R398)
  (6S)-5-methyl-5,6,7,8-tetrahydrofolate + NAD(+) = (6R)-5,10-methylene-5,6,7,8-tetrahydrofolate + NADH + H(+) [RHEA:19821]
Member: methylenetetrahydrofolate dehydrogenase (NADP(+)) (EC 1.5.1.5); methenyltetrahydrofolate cyclohydrolase (EC 3.5.4.9). Genes: folD (FHX76_001697, A0A7X5TTS4)
  (6R)-5,10-methylene-5,6,7,8-tetrahydrofolate + NADP(+) = (6R)-5,10-methenyltetrahydrofolate + NADPH [RHEA:22812]
  (6R)-5,10-methenyltetrahydrofolate + H2O = (6R)-10-formyltetrahydrofolate + H(+) [RHEA:23700]
